A KEGG organism pathway
Organism: Legionella lansingensis (Prokaryotes > Bacteria > other Gammaproteobacteria > Legionella)
Derived from the reference map by orthology, which does not show that the pathway is active here.

## Genes
44548918_00213: 16S ribosomal RNA [K01977]
44548918_00357: 16S ribosomal RNA [K01977]
44548918_01366: 16S ribosomal RNA [K01977]
44548918_02334: 16S ribosomal RNA [K01977]
44548918_00215: 23S ribosomal RNA [K01980]
44548918_00359: 23S ribosomal RNA [K01980]
44548918_01367: 23S ribosomal RNA [K01980]
44548918_02332: 23S ribosomal RNA [K01980]
44548918_00216: 5S ribosomal RNA [K01985]
44548918_01368: 5S ribosomal RNA [K01985]
44548918_02331: 5S ribosomal RNA [K01985]
rpsA (44548918_01049): 30S ribosomal protein S1 [K02945]
rpsB (44548918_01283): 30S ribosomal protein S2 [K02967]
rpsC (44548918_00242): 30S ribosomal protein S3 [K02982]
rpsD (44548918_00259): 30S ribosomal protein S4 [K02986]
rpsE (44548918_00253): 30S ribosomal protein S5 [K02988]
rpsF (44548918_01194): rpsF 30S ribosomal protein S6 [K02990]
rpsG (44548918_00232): 30S ribosomal protein S7 [K02992]
rpsH (44548918_00250): 30S ribosomal protein S8 [K02994]
rpsI (44548918_02292): 30S ribosomal protein S9 [K02996]
rpsJ (44548918_00235): 30S ribosomal protein S10 [K02946]
rpsK (44548918_00258): 30S ribosomal protein S11 [K02948]
rpsL (44548918_00231): 30S ribosomal protein S12 [K02950]
rpsM (44548918_00257): 30S ribosomal protein S13 [K02952]
rpsN (44548918_00249): 30S ribosomal protein S14 [K02954]
rpsO (44548918_02488): 30S ribosomal protein S15 [K02956]
rpsP (44548918_00343): 30S ribosomal protein S16 [K02959]
rpsQ (44548918_00245): 30S ribosomal protein S17 [K02961]
rpsR (44548918_01195): 30S ribosomal protein S18 [K02963]
rpsS (44548918_00240): 30S ribosomal protein S19 [K02965]
rpsT (44548918_02001): 30S ribosomal protein S20 [K02968]
rpsU (44548918_00421): 30S ribosomal protein S21 [K02970]
rplA (44548918_00226): 50S ribosomal protein L1 [K02863]
rplB (44548918_00239): 50S ribosomal protein L2 [K02886]
rplC (44548918_00236): 50S ribosomal protein L3 [K02906]
rplD (44548918_00237): 50S ribosomal protein L4 [K02926]
rplE (44548918_00248): 50S ribosomal protein L5 [K02931]
rplF (44548918_00251): 50S ribosomal protein L6 [K02933]
rpll (44548918_01197): rplI 50S ribosomal protein L9 [K02939]
rplJ (44548918_00227): 50S ribosomal protein L10 [K02864]
rplK (44548918_00225): 50S ribosomal protein L11 [K02867]
rplL (44548918_00228): 50S ribosomal protein L7/L12 [K02935]
rplM (44548918_02293): 50S ribosomal protein L13 [K02871]
rplN (44548918_00246): 50S ribosomal protein L14 [K02874]
rplO (44548918_00255): 50S ribosomal protein L15 [K02876]
rplP (44548918_00243): 50S ribosomal protein L16 [K02878]
rplQ (44548918_00261): 50S ribosomal protein L17 [K02879]
rplR (44548918_00252): 50S ribosomal protein L18 [K02881]
rplS (44548918_00340): 50S ribosomal protein L19 [K02884]
rplT (44548918_02298): 50S ribosomal protein L20 [K02887]
rplU (44548918_00505): 50S ribosomal protein L21 [K02888]
rplV (44548918_00241): 50S ribosomal protein L22 [K02890]
rplW (44548918_00238): 50S ribosomal protein L23 [K02892]
rplX (44548918_00247): 50S ribosomal protein L24 [K02895]
rplY (44548918_00504): 50S ribosomal protein L25 [K02897]
rpmA (44548918_00506): 50S ribosomal protein L27 [K02899]
rpmB (44548918_00466): 50S ribosomal protein L28 [K02902]
rpmC (44548918_00244): 50S ribosomal protein L29 [K02904]
rpmD (44548918_00254): 50S ribosomal protein L30 [K02907]
rpmE (44548918_02349): 50S ribosomal protein L31 [K02909]
rpmF (44548918_01346): 50S ribosomal protein L32 [K02911]
rpmG (44548918_00465): 50S ribosomal protein L33 [K02913]
rpmH (44548918_02761): 50S ribosomal protein L34 [K02914]
rpmI (44548918_02299): 50S ribosomal protein L35 [K02916]

Name of this pathway: Ribosome - Legionella lansingensis
KEGG pathway llg03010
Class: Genetic Information Processing > Translation
